# Polaribacter batillariae G4M1

Carbohydrate-active enzymes of this genome, by CAZy family (locus or protein name [GenBank protein]).
Taxonomy ID: 2808900
Lineage: cellular organisms; Bacteria; Pseudomonadati; FCB group; Bacteroidota/Chlorobiota group; Bacteroidota; Flavobacteriia; Flavobacteriales; Flavobacteriaceae; Polaribacter
Glycoside Hydrolases (GH) in 65 proteins; GlycosylTransferases (GT) in 47 proteins; Polysaccharide Lyases (PL) in 1 proteins; Carbohydrate Esterases (CE) in 3 proteins; Carbohydrate-Binding Modules (CBM) in 16 proteins

GH1 (1): JL193_15100 [QTD37399.1]
GH2 (3): JL193_13040 [QTD37039.1]; JL193_16525 [QTD37648.1]; JL193_06375 [QTD38877.1]
GH3 (5): JL193_16950 [QTD37723.1]; JL193_05090 (BglX) [QTD38651.1]; JL193_15075 [QTD37395.1]; JL193_15115 [QTD37402.1]; JL193_13610 [QTD37142.1]
GH5 (4): JL193_04295 (fragment) [QTD38517.1]; JL193_04210 [QTD38500.1]; JL193_04165 [QTD38491.1]; JL193_04300 (fragment) [QTD39271.1]
GH10 (1): JL193_04180 [QTD38494.1]
GH13 (4): JL193_03315 [QTD38342.1]; JL193_03300 [QTD38339.1]; JL193_03305 [QTD38340.1]; JL193_15425 [QTD37458.1]
GH16 (3): JL193_05100 [QTD38653.1]; JL193_04115 [QTD38483.1]; JL193_05580 [QTD38739.1]
GH17 (2): JL193_04100 [QTD38481.1]; JL193_04085 [QTD38478.1]
GH18+CBM5 (1): JL193_12305 [QTD36904.1]
GH20 (3): JL193_13520 [QTD37125.1]; JL193_13045 [QTD37040.1]; JL193_08690 [QTD36244.1]
GH23 (1): JL193_02170 [QTD38134.1]
GH23+CBM50+CBM50 (1): JL193_07700 [QTD39117.1]
GH29 (7): JL193_05595 [QTD39291.1]; JL193_05600 [QTD38741.1]; JL193_13050 [QTD37041.1]; JL193_04275 [QTD38513.1]; JL193_05605 [QTD38742.1]; JL193_13060 [QTD39367.1]; JL193_03980 [QTD38460.1]
GH30 (1): JL193_04095 [QTD38480.1]
GH31 (3): JL193_15410 [QTD37455.1]; JL193_16160 [QTD37581.1]; JL193_03310 [QTD38341.1]
GH36 (1): JL193_03910 [QTD38448.1]
GH65 (1): JL193_03320 [QTD38343.1]
GH73+CBM50 (1): JL193_05035 [QTD38642.1]
GH89 (2): JL193_16485 [QTD37640.1]; JL193_09425 [QTD36380.1]
GH92 (3): JL193_13070 [QTD37044.1]; JL193_13015 [QTD37036.1]; JL193_13055 [QTD37042.1]
GH94 (2): JL193_15085 (fragment) [QTD39389.1]; JL193_15090 (fragment) [QTD37397.1]
GH95 (1): JL193_05840 [QTD38785.1]
GH109 (1): JL193_14800 [QTD37350.1]
GH110 (1): JL193_16505 [QTD37644.1]
GH113 (1): JL193_06275 [QTD38859.1]
GH117 (1): JL193_16520 (fragment) [QTD37647.1]
GH123 (3): JL193_01920 [QTD38087.1]; JL193_06935 [QTD38980.1]; JL193_06930 [QTD38979.1]
GH125 (1): JL193_13075 [QTD37045.1]
GH130 (1): JL193_13025 [QTD37037.1]
GH149 (1): JL193_04105 [QTD39270.1]
GH171 (1): JL193_15715 [QTD37504.1]
GT2 (16): JL193_06425 [QTD38887.1]; JL193_02970 [QTD38280.1]; JL193_03740 [QTD38419.1]; JL193_16130 [QTD37577.1]; JL193_08550 [QTD36218.1]; JL193_16020 [QTD37557.1]; JL193_16035 [QTD37560.1]; JL193_15525 [QTD37468.1]; JL193_06245 [QTD38854.1]; JL193_10335 [QTD36544.1]; JL193_06250 [QTD38855.1]; JL193_09305 [QTD36359.1]; JL193_12990 [QTD37031.1]; JL193_15560 [QTD37475.1]; JL193_16095 [QTD37571.1]; JL193_16030 [QTD37559.1]
GT4 (14): JL193_13000 [QTD37033.1]; JL193_14560 [QTD37310.1]; JL193_08540 [QTD36217.1]; JL193_16090 [QTD37570.1]; JL193_16110 [QTD37574.1]; JL193_08530 [QTD36215.1]; JL193_16120 [QTD37576.1]; JL193_14520 [QTD37303.1]; JL193_07035 [QTD38999.1]; JL193_16105 [QTD37573.1]; JL193_13970 [QTD37205.1]; JL193_15435 (GlgA) [QTD37459.1]; JL193_00765 (BshA) [QTD37874.1]; JL193_16025 [QTD37558.1]
GT5 (1): JL193_10380 [QTD36553.1]
GT11 (1): JL193_15535 [QTD37470.1]
GT14 (1): JL193_16050 (fragment) [QTD39402.1]
GT19 (1): JL193_06095 (LpxB) [QTD38826.1]
GT25 (1): JL193_15530 [QTD37469.1]
GT28 (1): JL193_05885 (MurG) [QTD38793.1]
GT30 (1): JL193_10950 [QTD36658.1]
GT51 (2): JL193_07970 (PbpC) [QTD39162.1]; JL193_07725 [QTD39315.1]
GT119 (2): JL193_11830 [QTD36819.1]; JL193_05890 [QTD38794.1]
GT121 (1): JL193_08525 [QTD36214.1]
GTnc (5): JL193_16015 [QTD37556.1]; JL193_08565 [QTD36221.1]; JL193_15750 [QTD39397.1]; JL193_13975 [QTD37206.1]; JL193_11675 (fragment) [QTD39355.1]
PLnc (1): JL193_14555 [QTD39377.1]
CE6 (1): JL193_03905 [QTD38447.1]
CE11 (1): JL193_16645 [QTD37669.1]
CE14 (1): JL193_02755 (Bshb1) [QTD38243.1]
CBM47 (4): JL193_00575 [QTD37841.1]; JL193_00570 [QTD37840.1]; JL193_07650 [QTD39109.1]; JL193_16360 [QTD37617.1]
CBM48+GH13 (1): JL193_15415 (GlgB) [QTD37456.1]
CBM50 (2): JL193_15680 [QTD37497.1]; JL193_10805 (LysM) [QTD36631.1]
CBM50+CBM50 (1): JL193_14645 [QTD37325.1]
CBM85+GH10 (1): JL193_04215 [QTD38501.1]
CBM98+CBM48+GH13 (1): JL193_03360 [QTD38351.1]
CBM102+CBM102+CBM102+CBM102+CBM102 (1): JL193_04110 [QTD38482.1]
CBMnc (1): JL193_13030 [QTD39366.1]